One subsystem of EMBL GEMs Micromonospora inyonensis DSM 46123, a genome-scale metabolic model of Micromonospora inyonensis DSM 46123: 3 reactions and 4 genes.
The model file names no subsystems; reactions are grouped by the subsystem or pathway that their identifiers have in BiGG, VMH, KEGG or MetaCyc, so a group may be only a fragment of its pathway.

reaction | equation | compartment | EC | gene rule | PMID
Betaine-aldehyde dehydrogenase | Betaine aldehyde + H2O + NAD+ → Glycine betaine + 2 H+ + NADH | cytosol | 1.2.1.8 | WP_091463092.1 or WP_091464103.1 | -
L-cysteine | Hydrogen sulfide + L-Serine → L-Cysteine + H2O | cytosol | 4.2.1.22 | WP_091462853.1 | -
Glycine-cleavage complex | Glycine + H+ + Lipoylprotein → CO2 + S Aminomethyldihydrolipoylprotein | cytosol | 1.4.4.2 | WP_091461616.1 | -

Subsystem: Glycine, serine and threonine metabolism